A KEGG organism pathway
Organism: Xanthomonas sacchari (Prokaryotes > Bacteria > other Gammaproteobacteria > Xanthomonas)
The steps and any description are KEGG's general ones. This genome's genes are matched to them by orthology.

Reactions
* 1D-myo-Inositol 3-phosphate => myo-Inositol. 1D-myo-Inositol 3-phosphate + H2O <=> myo-Inositol + Orthophosphate (R01187, EC 3.1.3.25). Catalysed by myo-inositol-1(or 4)-monophosphatase: SB85_18715.
* 1-Phosphatidyl-D-myo-inositol => Inositol 1-phosphate. 1-Phosphatidyl-D-myo-inositol + H2O <=> Inositol 1-phosphate + 1,2-Diacyl-sn-glycerol (R03332, EC 3.1.4.3). Catalysed by phospholipase C: SB85_00235, SB85_18195.
* Inositol 1-phosphate => myo-Inositol. Inositol 1-phosphate + H2O <=> myo-Inositol + Orthophosphate (R01185, EC 3.1.3.25). Catalysed by myo-inositol-1(or 4)-monophosphatase: SB85_18715.
* 3-Oxopropanoate => Acetyl-CoA. 3-Oxopropanoate + CoA + NAD+ <=> Acetyl-CoA + CO2 + NADH + H+ (R00705, EC 1.2.1.18, 1.2.1.27). Catalysed by malonate-semialdehyde dehydrogenase (acetylating) / methylmalonate-semialdehyde dehydrogenase: SB85_12480.
* 3-Oxopropanoate => Acetyl-CoA. 3-Oxopropanoate + CoA + NADP+ <=> Acetyl-CoA + CO2 + NADPH + H+ (R00706, EC 1.2.1.18). Catalysed by malonate-semialdehyde dehydrogenase (acetylating) / methylmalonate-semialdehyde dehydrogenase: SB85_12480.
* Glycerone phosphate => D-Glyceraldehyde 3-phosphate. D-Glyceraldehyde 3-phosphate <=> Glycerone phosphate (R01015, EC 5.3.1.1). Catalysed by triosephosphate isomerase (TIM): SB85_05700.
* myo-Inositol 4-phosphate => myo-Inositol. myo-Inositol 4-phosphate + H2O <=> myo-Inositol + Orthophosphate (R01186, EC 3.1.3.25). Catalysed by myo-inositol-1(or 4)-monophosphatase: SB85_18715.
* Phytic acid => Inositol 1,2,3,5,6-pentakisphosphate. Phytic acid + H2O <=> Inositol 1,2,3,5,6-pentakisphosphate + Orthophosphate (R03372, EC 3.1.3.26). Catalysed by 4-phytase / acid phosphatase: SB85_06825, SB85_08885, SB85_15620.

Name of this pathway: Inositol phosphate metabolism - Xanthomonas sacchari
KEGG pathway xsa00562
Class: Metabolism > Carbohydrate metabolism
